LPS lipid A biosynthesis in Maribacter algicola

Class: Bacterial outer membrane biogenesis. Proteins placed by automatic annotation (unreviewed entries).

Member: UDP-3-O-(3-hydroxymyristoyl)glucosamine N-acyltransferase (EC 2.3.1.191). Genes: lpxD (DZC72_12540, A0A3R8RYZ9)
  a UDP-3-O-[(3R)-3-hydroxyacyl]-alpha-D-glucosamine + a (3R)-hydroxyacyl-[ACP] = a UDP-2-N,3-O-bis[(3R)-3-hydroxyacyl]-alpha-D-glucosamine + holo-[ACP] + H(+) [RHEA:53836]
